Pentose phosphate pathway in Protopolystoma xenopodis

Class: Carbohydrate degradation. Proteins placed by automatic annotation (unreviewed entries).

Sub-pathway: D-ribulose 5-phosphate from D-glucose 6-phosphate (oxidative stage)
Step 1 of 3: glucose-6-phosphate dehydrogenase (NADP(+)) (EC 1.1.1.49); glucose-6-phosphate dehydrogenase [NAD(P)(+)] (EC 1.1.1.363). Genes: PXEA_LOCUS12665 (A0A3S5A403), PXEA_LOCUS25056 (A0A448X9U1)
  D-glucose 6-phosphate + NADP(+) = 6-phospho-D-glucono-1,5-lactone + NADPH + H(+) [RHEA:15841]
Step 2 of 3: 6-phosphogluconolactonase (EC 3.1.1.31). Genes: PXEA_LOCUS7632 (A0A3S5BQX6)
  6-phospho-D-glucono-1,5-lactone + H2O = 6-phospho-D-gluconate + H(+) [RHEA:12556]

Not placed at a step:
Other members. Genes: PXEA_LOCUS11297 (A0A3S5FDB7)
